Organism: Pauljensenia hongkongensis. Proteins placed by automatic annotation (unreviewed entries).

Sub-pathway: (S)-lactate from pyruvate
Step 1 of 1: L-lactate dehydrogenase (EC 1.1.1.27). Genes: ldh (BH719_02080, A0A1D8B0Z2)
  (S)-lactate + NAD(+) = pyruvate + NADH + H(+) [RHEA:23444]

Pathway: pyruvate fermentation to lactate (fermentation) in Pauljensenia hongkongensis.
